Propanoate metabolism - Pseudoalteromonas carrageenovora
KEGG pathway pcar00640
Organism: Pseudoalteromonas carrageenovora (Prokaryotes > Bacteria > other Gammaproteobacteria > Pseudoalteromonas)
Derived from the reference map by orthology, which does not show that the pathway is active here.
Class: Metabolism > Carbohydrate metabolism

Methylcitrate cycle (module M00982, complete in this genome)
Step 1: Oxaloacetate + Propanoyl-CoA <=> 2-Methylcitrate. 2-Methylcitrate + CoA <=> Propanoyl-CoA + Oxaloacetate + H2O (R00931, EC 2.3.3.5). Catalysed by 2-methylcitrate synthase: PC2016_1854.
Step 2: 2-Methylcitrate => 2-Methyl-trans-aconitate. 2-Methylcitrate <=> 2-Methyl-trans-aconitate + H2O (R11263, EC 4.2.1.117). Catalysed by 2-methylcitrate dehydratase (2-methyl-trans-aconitate forming): PC2016_1853.
Step 3: 2-Methyl-trans-aconitate <=> (Z)-But-2-ene-1,2,3-tricarboxylate (R11264, EC 5.3.3.-). Catalysed by 2-methylaconitate isomerase: PC2016_1852.
Step 4: (Z)-But-2-ene-1,2,3-tricarboxylate <=> (2S,3R)-3-Hydroxybutane-1,2,3-tricarboxylate. (2S,3R)-3-Hydroxybutane-1,2,3-tricarboxylate <=> (Z)-But-2-ene-1,2,3-tricarboxylate + H2O (R04425, EC 4.2.1.99). Catalysed by aconitate hydratase 2 / 2-methylisocitrate dehydratase: PC2016_2972; aconitate hydratase A / 2-methylisocitrate dehydratase: PC2016_3000.
Step 5: (2S,3R)-3-Hydroxybutane-1,2,3-tricarboxylate <=> Succinate. (2S,3R)-3-Hydroxybutane-1,2,3-tricarboxylate <=> Pyruvate + Succinate (R00409, EC 4.1.3.30). Catalysed by isocitrate/methylisocitrate lyase: PC2016_3814; methylisocitrate lyase: PC2016_1855.
Step 6: Succinate => Fumarate. Quinone + Succinate <=> Hydroquinone + Fumarate (R02164, EC 1.3.5.1). Catalysed by succinate dehydrogenase flavoprotein subunit: PC2016_1722; succinate dehydrogenase iron-sulfur subunit: PC2016_1721; succinate dehydrogenase cytochrome b subunit: PC2016_1724; succinate dehydrogenase membrane anchor subunit: PC2016_1723.
Step 7: Fumarate => (S)-Malate. (S)-Malate <=> Fumarate + H2O (R01082, EC 4.2.1.2). Catalysed by fumarate hydratase, class I: PC2016_1192; fumarate hydratase, class II: PC2016_0043.
Step 8: (S)-Malate => Oxaloacetate. (S)-Malate + NAD+ <=> Oxaloacetate + NADH + H+ (R00342, EC 1.1.1.37). Catalysed by malate dehydrogenase: PC2016_2778.

Further reactions
Propenoyl-CoA <=> 3-Hydroxypropionyl-CoA. 3-Hydroxypropionyl-CoA <=> Propenoyl-CoA + H2O (R03045, EC 4.2.1.17). Catalysed by 3-hydroxyacyl-CoA dehydrogenase / enoyl-CoA hydratase / 3-hydroxybutyryl-CoA epimerase: PC2016_2251; 3-hydroxyacyl-CoA dehydrogenase / enoyl-CoA hydratase / 3-hydroxybutyryl-CoA epimerase / enoyl-CoA isomerase: PC2016_0011.
3-Oxopropanoate => Acetyl-CoA. 3-Oxopropanoate + CoA + NAD+ <=> Acetyl-CoA + CO2 + NADH + H+ (R00705, EC 1.2.1.18, 1.2.1.27). Catalysed by malonate-semialdehyde dehydrogenase (acetylating) / methylmalonate-semialdehyde dehydrogenase: PC2016_1522.
3-Oxopropanoate => Acetyl-CoA. 3-Oxopropanoate + CoA + NADP+ <=> Acetyl-CoA + CO2 + NADPH + H+ (R00706, EC 1.2.1.18). Catalysed by malonate-semialdehyde dehydrogenase (acetylating) / methylmalonate-semialdehyde dehydrogenase: PC2016_1522.
Propanoyl-CoA <=> Propionyladenylate. Propionyladenylate + CoA <=> AMP + Propanoyl-CoA (R00926, EC 6.2.1.1, 6.2.1.17). Catalysed by acetyl-CoA synthetase: PC2016_0812; propionyl-CoA synthetase: PC2016_0676.
Propionyladenylate <=> Propanoate. ATP + Propanoate <=> Diphosphate + Propionyladenylate (R01354, EC 6.2.1.1, 6.2.1.17). Catalysed by acetyl-CoA synthetase: PC2016_0812; propionyl-CoA synthetase: PC2016_0676.
Propanoyl phosphate <=> Propanoyl-CoA. Propanoyl-CoA + Orthophosphate <=> Propanoyl phosphate + CoA (R00921, EC 2.3.1.8). Catalysed by phosphate acetyltransferase: PC2016_1381.
Thiamin diphosphate + 2-Oxobutanoate => 2-(alpha-Hydroxypropyl)thiamine diphosphate. 2-Oxobutanoate + Thiamin diphosphate <=> 2-(alpha-Hydroxypropyl)thiamine diphosphate + CO2 (R10996, EC 1.2.4.4). Catalysed by 2-oxoisovalerate dehydrogenase E1 component subunit alpha: PC2016_1705; 2-oxoisovalerate dehydrogenase E1 component subunit beta: PC2016_1704.
2-(alpha-Hydroxypropyl)thiamine diphosphate + Enzyme N6-(lipoyl)lysine <=> Enzyme N6-(S-propyldihydrolipoyl)lysine + Thiamin diphosphate (R10997, EC 1.2.4.4). Catalysed by 2-oxoisovalerate dehydrogenase E1 component subunit alpha: PC2016_1705; 2-oxoisovalerate dehydrogenase E1 component subunit beta: PC2016_1704.
Enzyme N6-(S-propyldihydrolipoyl)lysine => Enzyme N6-(dihydrolipoyl)lysine + Propanoyl-CoA. Propanoyl-CoA + Enzyme N6-(dihydrolipoyl)lysine <=> CoA + Enzyme N6-(S-propyldihydrolipoyl)lysine (R10998, EC 2.3.1.168). Catalysed by 2-oxoisovalerate dehydrogenase E2 component (dihydrolipoyl transacylase): PC2016_1703.
Enzyme N6-(dihydrolipoyl)lysine => Enzyme N6-(lipoyl)lysine. Enzyme N6-(dihydrolipoyl)lysine + NAD+ <=> Enzyme N6-(lipoyl)lysine + NADH + H+ (R07618, EC 1.8.1.4). Catalysed by dihydrolipoyl dehydrogenase: PC2016_2392, PC2016_2785.
Propanoate <=> Propanoyl phosphate. ATP + Propanoate <=> ADP + Propanoyl phosphate (R01353, EC 2.7.2.1). Catalysed by acetate kinase: PC2016_1382.
Propenoyl-CoA => Propanoyl-CoA. Propanoyl-CoA + NADP+ <=> Propenoyl-CoA + NADPH + H+ (R00919, EC 1.3.1.-). Catalysed by acrylyl-CoA reductase (NADPH): PC2016_1553.
Acetyl-CoA => Malonyl-CoA. ATP + Acetyl-CoA + HCO3- <=> ADP + Orthophosphate + Malonyl-CoA (R00742, EC 6.4.1.2). Catalysed by acetyl-CoA carboxylase, biotin carboxylase subunit: PC2016_2907; acetyl-CoA carboxylase carboxyl transferase subunit alpha: PC2016_2134; acetyl-CoA carboxylase carboxyl transferase subunit beta: PC2016_2199; acetyl-CoA carboxylase biotin carboxyl carrier protein: PC2016_2908.
(S)-Methylmalonate semialdehyde => Propanoyl-CoA. (S)-Methylmalonate semialdehyde + CoA + NAD+ <=> Propanoyl-CoA + CO2 + NADH + H+ (R00935, EC 1.2.1.27). Catalysed by malonate-semialdehyde dehydrogenase (acetylating) / methylmalonate-semialdehyde dehydrogenase: PC2016_1522.
Succinate <=> Succinyl-CoA. ATP + Succinate + CoA <=> ADP + Orthophosphate + Succinyl-CoA (R00405, EC 6.2.1.5). Catalysed by succinyl-CoA synthetase alpha subunit: PC2016_1717; succinyl-CoA synthetase beta subunit: PC2016_1718.
Glycerone phosphate => Methylglyoxal. Glycerone phosphate <=> Methylglyoxal + Orthophosphate (R01016, EC 4.2.3.3). Catalysed by methylglyoxal synthase: PC2016_0946.
Methylglyoxal => Hydroxyacetone. Methylglyoxal + NADPH + H+ <=> Hydroxyacetone + NADP+ (R02528, EC 1.1.1.-). Catalysed by NADP-dependent alcohol dehydrogenase: PC2016_0692.

Modules complete in this genome
Methylcitrate cycle (M00982)
